Novobiocin biosynthesis - Chlorobium limicola
KEGG pathway cli00401
Organism: Chlorobium limicola (Prokaryotes > Bacteria > Chlorobiota > Chlorobium)
The steps and any description are KEGG's general ones. This genome's genes are matched to them by orthology.
Class: Metabolism > Biosynthesis of other secondary metabolites

## Reactions
* L-Tyrosine <=> 3-(4-Hydroxyphenyl)pyruvate. L-Tyrosine + 2-Oxoglutarate <=> 3-(4-Hydroxyphenyl)pyruvate + L-Glutamate (R00734, EC 2.6.1.1, 2.6.1.9). Catalysed by aspartate aminotransferase: Clim_1187; histidinol-phosphate aminotransferase: Clim_1169.
* Prephenate => 3-(4-Hydroxyphenyl)pyruvate. Prephenate + NAD+ <=> 3-(4-Hydroxyphenyl)pyruvate + CO2 + NADH + H+ (R01728, EC 1.3.1.12). Catalysed by prephenate dehydrogenase: Clim_2408.
